Organism: Eragrostis curvula

Inferred computationally, by protein orthology, from the curated rice pathway; names of forms and residue numbers follow that pathway's proteins.

Steps:

Step 1: sucrose+sucrose->1-kestotriose+beta-D-glucose
Reaction: 2 Suc -> 1-kestotriose + beta-D-glucose
Location: cytosol
Catalyst: beta-fructofuranosidase, sucrose 1F-fructosyltransferase activity (EC 2.4.1.99)
Where:
  Suc = sucrose
  1-kestotriose = 1-kestose
  beta-D-glucose = D-glucopyranose
  beta-fructofuranosidase = any of EJB05_25536, Homologues of glycosyl hydrolases (LOC_OS04G45290.1)
  Homologues of glycosyl hydrolases (LOC_OS04G45290.1) = any of EJB05_38559, EJB05_56682

Members (3): EJB05_25536, EJB05_38559, EJB05_56682

Pathway: Fructan biosynthesis
Plant Reactome R-ECU-1119360; GO: fructan biosynthetic process (GO:0010146)

Part of: Carbohydrate metabolism